AMP biosynthesis via de novo pathway in Haloplanus salinarum

Class: Purine metabolism. Proteins placed by automatic annotation (unreviewed entries).

Sub-pathway: AMP from IMP
Step 1 of 2: adenylosuccinate synthase (EC 6.3.4.4). Genes: purA (EI982_08875, A0A6B9F653)
  IMP + L-aspartate + GTP = N(6)-(1,2-dicarboxyethyl)-AMP + GDP + phosphate + 2 H(+) [RHEA:15753]
